Terpenoid backbone biosynthesis - Methylosinus sp. C49
KEGG pathway mecq00900
Organism: Methylosinus sp. C49 (Prokaryotes > Bacteria > Alphaproteobacteria > Methylosinus)
Genes are placed on KEGG's reference pathway by orthology. The organism may not use every step.
Class: Metabolism > Metabolism of terpenoids and polyketides

C5 isoprenoid biosynthesis, non-mevalonate pathway (module M00096, partly present)
1) D-Glyceraldehyde 3-phosphate + Pyruvate <=> 1-Deoxy-D-xylulose 5-phosphate. Pyruvate + D-Glyceraldehyde 3-phosphate <=> 1-Deoxy-D-xylulose 5-phosphate + CO2 (R05636, EC 2.2.1.7). Catalysed by 1-deoxy-D-xylulose-5-phosphate synthase: dxs (MSC49_12290).
2) 1-Deoxy-D-xylulose 5-phosphate => 2-C-Methyl-D-erythritol 4-phosphate. 2-C-Methyl-D-erythritol 4-phosphate + NADP+ <=> 1-Deoxy-D-xylulose 5-phosphate + NADPH + H+ (R05688, EC 1.1.1.267). Catalysed by 1-deoxy-D-xylulose-5-phosphate reductoisomerase: dxr (MSC49_25780).
3) 2-C-Methyl-D-erythritol 4-phosphate => 4-(Cytidine 5'-diphospho)-2-C-methyl-D-erythritol. 2-C-Methyl-D-erythritol 4-phosphate + CTP <=> 4-(Cytidine 5'-diphospho)-2-C-methyl-D-erythritol + Diphosphate (R05633, EC 2.7.7.60). Catalysed by 2-C-methyl-D-erythritol 4-phosphate cytidylyltransferase / 2-C-methyl-D-erythritol 2,4-cyclodiphosphate synthase: ispDF (MSC49_24380).
4) 4-(Cytidine 5'-diphospho)-2-C-methyl-D-erythritol => 2-Phospho-4-(cytidine 5'-diphospho)-2-C-methyl-D-erythritol. 4-(Cytidine 5'-diphospho)-2-C-methyl-D-erythritol + ATP <=> 2-Phospho-4-(cytidine 5'-diphospho)-2-C-methyl-D-erythritol + ADP (R05634, EC 2.7.1.148). Catalysed by 4-diphosphocytidyl-2-C-methyl-D-erythritol kinase: ispE (MSC49_20380).
5) 2-Phospho-4-(cytidine 5'-diphospho)-2-C-methyl-D-erythritol => 2-C-Methyl-D-erythritol 2,4-cyclodiphosphate. 2-Phospho-4-(cytidine 5'-diphospho)-2-C-methyl-D-erythritol <=> 2-C-Methyl-D-erythritol 2,4-cyclodiphosphate + CMP (R05637, EC 4.6.1.12). Catalysed by 2-C-methyl-D-erythritol 4-phosphate cytidylyltransferase / 2-C-methyl-D-erythritol 2,4-cyclodiphosphate synthase: ispDF.
6) 2-C-Methyl-D-erythritol 2,4-cyclodiphosphate => 1-Hydroxy-2-methyl-2-butenyl 4-diphosphate. 2-C-Methyl-D-erythritol 2,4-cyclodiphosphate + 2 Reduced ferredoxin <=> 1-Hydroxy-2-methyl-2-butenyl 4-diphosphate + H2O + 2 Oxidized ferredoxin (R08689, EC 1.17.7.1). Catalysed by (E)-4-hydroxy-3-methylbut-2-enyl-diphosphate synthase: ispG (MSC49_12450). Alternatively: 1-Hydroxy-2-methyl-2-butenyl 4-diphosphate + H2O + Oxidized flavodoxin <=> 2-C-Methyl-D-erythritol 2,4-cyclodiphosphate + Reduced flavodoxin (R10859, EC 1.17.7.3). Catalysed by (E)-4-hydroxy-3-methylbut-2-enyl-diphosphate synthase: ispG.
7) 1-Hydroxy-2-methyl-2-butenyl 4-diphosphate => Isopentenyl diphosphate. 1-Hydroxy-2-methyl-2-butenyl 4-diphosphate + 2 Reduced ferredoxin + 2 H+ <=> Isopentenyl diphosphate + 2 Oxidized ferredoxin + H2O (R05884, EC 1.17.7.4). Catalysed by 4-hydroxy-3-methylbut-2-en-1-yl diphosphate reductase: ispH1 (MSC49_35910).
8) Isopentenyl diphosphate <=> Dimethylallyl diphosphate. Reaction R01123. No gene is listed for this step.

C10-C20 isoprenoid biosynthesis, bacteria (module M00364, partly present)
1) Dimethylallyl diphosphate + Isopentenyl diphosphate => Geranyl diphosphate. Dimethylallyl diphosphate + Isopentenyl diphosphate <=> Diphosphate + Geranyl diphosphate (R01658, EC 2.5.1.1). Catalysed by farnesyl diphosphate synthase: ispA (MSC49_13140).
2) Geranyl diphosphate + Isopentenyl diphosphate => trans,trans-Farnesyl diphosphate. Geranyl diphosphate + Isopentenyl diphosphate <=> Diphosphate + trans,trans-Farnesyl diphosphate (R02003, EC 2.5.1.10). Catalysed by farnesyl diphosphate synthase: ispA.
3) trans,trans-Farnesyl diphosphate + Isopentenyl diphosphate => Geranylgeranyl diphosphate. Reaction R02061. No gene is listed for this step.

Further reactions
Acetyl-CoA <=> Acetoacetyl-CoA. 2 Acetyl-CoA <=> CoA + Acetoacetyl-CoA (R00238, EC 2.3.1.9). Catalysed by acetyl-CoA C-acetyltransferase: MSC49_08750, phbA (MSC49_18310), thlA (MSC49_32460), MSC49_35310.
1-Hydroxy-2-methyl-2-butenyl 4-diphosphate => Dimethylallyl diphosphate. Dimethylallyl diphosphate + 2 Oxidized ferredoxin + H2O <=> 1-Hydroxy-2-methyl-2-butenyl 4-diphosphate + 2 Reduced ferredoxin + 2 H+ (R08210, EC 1.17.7.4). Catalysed by 4-hydroxy-3-methylbut-2-en-1-yl diphosphate reductase: ispH1.
trans,trans-Farnesyl diphosphate => di-trans,poly-cis-Undecaprenyl diphosphate. trans,trans-Farnesyl diphosphate + 8 Isopentenyl diphosphate <=> di-trans,poly-cis-Undecaprenyl diphosphate + 8 Diphosphate (R06447, EC 2.5.1.31). Catalysed by undecaprenyl diphosphate synthase: uppS2 (MSC49_25800).
trans,trans-Farnesyl diphosphate => all-trans-Octaprenyl diphosphate. trans,trans-Farnesyl diphosphate + 5 Isopentenyl diphosphate <=> all-trans-Octaprenyl diphosphate + 5 Diphosphate (R09248, EC 2.5.1.90). Catalysed by octaprenyl-diphosphate synthase: ispB (MSC49_18420).
S-Farnesyl protein => Protein C-terminal S-farnesyl-L-cysteine. S-Farnesyl protein + H2O <=> Protein C-terminal S-farnesyl-L-cysteine + Peptide (R09845, EC 3.4.24.84). Catalysed by STE24 endopeptidase: MSC49_14540.
